NAD(+) biosynthesis in Halothiobacillus diazotrophicus

Class: Cofactor biosynthesis. Proteins placed by automatic annotation (unreviewed entries).

Sub-pathway: iminoaspartate from L-aspartate (oxidase route)
Step 1 of 1: L-aspartate oxidase (EC 1.4.3.16). Genes: A9404_05395 (A0A191ZG75)
  L-aspartate + O2 = iminosuccinate + H2O2 [RHEA:25876]

Sub-pathway: nicotinate D-ribonucleotide from quinolinate
Step 1 of 1: nicotinate-nucleotide diphosphorylase (carboxylating) (EC 2.4.2.19). Genes: A9404_08225 (A0A191ZHN6)
  nicotinate beta-D-ribonucleotide + CO2 + diphosphate = quinolinate + 5-phospho-alpha-D-ribose 1-diphosphate + 2 H(+) [RHEA:12733]

Sub-pathway: deamido-NAD(+) from nicotinate D-ribonucleotide
Step 1 of 1: nicotinate-nucleotide adenylyltransferase (EC 2.7.7.18). Genes: nadD (A9404_03465, A0A191ZK21)
  nicotinate beta-D-ribonucleotide + ATP + H(+) = deamido-NAD(+) + diphosphate [RHEA:22860]

Sub-pathway: NAD(+) from deamido-NAD(+) (L-Gln route)
Step 1 of 1: NAD(+) synthase (glutamine-hydrolyzing) (EC 6.3.5.1). Genes: nadE (A9404_07240, A0A191ZH43)
  deamido-NAD(+) + L-glutamine + ATP + H2O = L-glutamate + AMP + diphosphate + NAD(+) + H(+) [RHEA:24384]

Not placed at a step:
Other members. Genes: A9404_09550 (A0A191ZKM6)
